Organism: Tumebacillus permanentifrigoris. Proteins placed by automatic annotation (unreviewed entries).

Sub-pathway: UDP-N-acetyl-alpha-D-glucosamine from N-acetyl-alpha-D-glucosamine 1-phosphate
Step 1 of 1: UDP-N-acetylglucosamine diphosphorylase (EC 2.7.7.23); glucosamine-1-phosphate N-acetyltransferase (EC 2.3.1.157). Genes: glmU (C7459_11662, A0A316D512)
  N-acetyl-alpha-D-glucosamine 1-phosphate + UTP + H(+) = UDP-N-acetyl-alpha-D-glucosamine + diphosphate [RHEA:13509]
  alpha-D-glucosamine 1-phosphate + acetyl-CoA = N-acetyl-alpha-D-glucosamine 1-phosphate + CoA + H(+) [RHEA:13725]

Pathway: UDP-N-acetyl-alpha-D-glucosamine biosynthesis (nucleotide-sugar biosynthesis) in Tumebacillus permanentifrigoris.
